Flp/Tad pili in Gluconacetobacter diazotrophicus PA1 5 ATCC 49037

Genome GCF_000021325.1 (Alphaproteobacteria); 10 of 12 orthologous groups present.

- CpaA, Flp/Tad pilus assembly peptidase CpaA/TadV (COG4960): GDIA_RS17555 (WP_231854266.1, 163 aa)
- CpaB, Flp/Tad pilus assembly protein CpaB/RcpC (COG3745): GDIA_RS17560 (WP_012225173.1, 292 aa)
- CpaC, Flp/Tad pilus assembly secretin CpaC/RcpA (COG4964): GDIA_RS17565 (WP_012225174.1, 473 aa)
- CpaE, Flp/Tad pilus assembly ATPase CpaE/TadZ, contains N-terminal REC/TadZ_N domain (COG4963): GDIA_RS17575 (WP_012554986.1, 413 aa)
- CpaF, Flp/Tad pilus assembly ATPase CpaF/TadA (COG4962): GDIA_RS04785 (WP_012553466.1, 334 aa), GDIA_RS05020 (WP_012553512.1, 322 aa), GDIA_RS14155 (WP_169307525.1, 313 aa), GDIA_RS17580 (WP_012225176.1, 478 aa)
- Flp, Flp/Tad pilus pilin protein Flp (COG3847): GDIA_RS17550 (WP_012225171.1, 56 aa)
- TadB, Flp/Tad pilus assembly platform protein TadB (COG4965): GDIA_RS17585 (WP_012554987.1, 317 aa)
- TadC, Flp/Tad pilus assembly platform protein TadC (COG2064): GDIA_RS17590 (WP_012554988.1, 313 aa)
- TadD, Flp/Tad pilus assembly pilotin TadD, contains TPR repeats (COG5010): GDIA_RS01555 (WP_244455079.1, 686 aa), GDIA_RS17595 (WP_244410146.1, 231 aa)
- TadE, Flp/Tad pilus assembly protein TadE/TadG (TadG includes C-terminal von Willebrand factor A (vWFA) domain) (COG4961): GDIA_RS17600 (WP_012554990.1, 163 aa)
Not found in this genome: RcpB (COG6008), TadF (COG6007)
